L-lysine degradation via saccharopine pathway in Staphylococcus simiae CCM 7213 = CCUG 51256

Class: Amino-acid degradation. Proteins placed by automatic annotation (unreviewed entries).

Sub-pathway: glutaryl-CoA from L-lysine
Step 6 of 6: dihydrolipoyllysine-residue succinyltransferase (EC 2.3.1.61). Genes: SS7213T_09734 (G5JKD5)
  N(6)-[(R)-dihydrolipoyl]-L-lysyl-[protein] + succinyl-CoA = N(6)-[(R)-S(8)-succinyldihydrolipoyl]-L-lysyl-[protein] + CoA [RHEA:15213]
